Organism: Theileria orientalis strain Shintoku. Proteins placed by automatic annotation (unreviewed entries).

Member: ribonucleoside-diphosphate reductase (EC 1.17.4.1). Genes: TOT_030000324 (J4C8M8)
  a 2'-deoxyribonucleoside 5'-diphosphate + [thioredoxin]-disulfide + H2O = a ribonucleoside 5'-diphosphate + [thioredoxin]-dithiol [RHEA:23252]

Pathway: DNA replication (genetic information processing) in Theileria orientalis strain Shintoku.
